Path2Models BMID000000140873: Porphyrin and chlorophyll metabolism
Organism: Hamiltonella defensa subsp. Acyrthosiphon pisum (strain 5AT)
17 reactions and 21 genes.
The model assigns no subsystems; reactions are grouped by the KEGG pathway of their KEGG reaction, so a group may be only a fragment of its pathway. Arrows are two-way because the pipeline did not curate directions.

1. NADH:cob(III)alamine oxidoreductase (MNXR59111_i), EC 1.16.1.3
   H(+) + 2 H2O + NAD(+) + 2 cob(II)alamin ⇌ 2 H(+) + NADH(2-) + 2 hydroxocobalamin  (intracellular)
   Genes: fre

2. protoheme IX farnesyltransferase (MNXR55622_i), EC 2.5.1.-
   H2O + heme b + Farnesyl diphosphate ⇌ diphosphate(3-) + ferroheme o  (intracellular)
   Genes: cyoE or MetaCyc_GJAB_65_MONOMER

3. L-glutamate:tRNA(Glu) ligase (AMP-forming) (MNXR48752_i), EC 6.1.1.17, 6.1.1.24
   ATP + L-glutamate + tRNA(Glu) ⇌ diphosphate(3-) + AMP + L-glutamyl-tRNA(Glu)  (intracellular)
   Genes: gltX or MetaCyc_GJAB_367_MONOMER

4. L-glutamate-semialdehyde: NADP+ oxidoreductase(L-glutamyl-tRNA(Glu)-forming) (MNXR48203_i), EC 1.2.1.70
   H(+) + NADPH + L-glutamyl-tRNA(Glu) ⇌ (S)-4-amino-5-oxopentanoic acid zwitterion + NADP(+) + tRNA(Glu)  (intracellular)

5. (S)-4-Amino-5-oxopentanoate 4,5-aminomutase (MNXR2422_i), EC 5.4.3.8
   5-aminolevulinate ⇌ (S)-4-amino-5-oxopentanoic acid zwitterion  (intracellular)
   Genes: hemL or MetaCyc_GJAB_1741_MONOMER

6. protoheme ferro-lyase (protoporphyrin-forming) (MNXR55401_i), EC 4.99.1.1
   2 H(+) + heme b ⇌ Fe(2+) + Protoporphyrin  (intracellular)
   Genes: hemH or MetaCyc_GJAB_207_MONOMER

7. Fe(II):oxygen oxidoreductase (MNXR2250_i), EC 1.16.3.1
   4 H(+) + 4 Fe(2+) + dioxygen ⇌ 4 Fe(3+) + 2 H2O  (intracellular)
   Genes: ftnA

8. protoporphyrinogen IX:menaquinone oxidoreductase (MNXR61165_i), EC 1.3.5.3
   Protoporphyrin + 3 Menaquinol ⇌ protoporphyrinogen(2-) + 3 Menaquinone  (intracellular)
   Genes: hemG

9. coproporphyrinogen-III:S-adenosyl-L-methionine oxidoreductase(decarboxylating) (MNXR1273_i), EC 1.3.99.22
   2 CO(2) + 2 5'-deoxyadenosine + protoporphyrinogen(2-) + 2 L-methionine zwitterion ⇌ 2 S-adenosyl-L-methionine + coproporphyrinogen III(4-)  (intracellular)
   Genes: hemW or hemF or MetaCyc_GJAB_1272_MONOMER

10. S-adenosyl-L-methionine:uroporphyrin-III C-methyltransferase (MNXR32574_i), EC 2.1.1.107
   H(+) + 2 S-adenosyl-L-homocysteine + dihydrosirohydrochlorin ⇌ 2 S-adenosyl-L-methionine + uroporphyrinogen III(8-)  (intracellular)
   Genes: hemX

11. Uroporphyrinogen-III carboxy-lyase (MNXR5288_i), EC 4.1.1.37
   4 H(+) + uroporphyrinogen III(8-) ⇌ 4 CO(2) + coproporphyrinogen III(4-)  (intracellular)
   Genes: hemE or MetaCyc_GJAB_2296_MONOMER

12. Coproporphyrinogen:oxygen oxidoreductase(decarboxylating) (MNXR1272_i), EC 1.3.3.3
   2 H(+) + dioxygen + coproporphyrinogen III(4-) ⇌ 2 CO(2) + 2 H2O + protoporphyrinogen(2-)  (intracellular)
   Genes: hemF or hemW or MetaCyc_GJAB_1272_MONOMER

13. Uroporphyrinogen I carboxy-lyase (MNXR5289_i), EC 4.1.1.37
   4 H(+) + uroporphyrinogen I ⇌ 4 CO(2) + coproporphyrinogen I  (intracellular)
   Genes: hemE or MetaCyc_GJAB_2296_MONOMER

14. protoporphyrinogen-IX:oxygen oxidoreductase (MNXR56673_i), EC 1.3.3.4
   3 hydrogen peroxide + Protoporphyrin ⇌ protoporphyrinogen(2-) + 3 dioxygen  (intracellular)
   Genes: hemG

15. Hydroxymethylbilane hydro-lyase(cyclizing) (MNXR5287_i), EC 4.2.1.75
   H2O + uroporphyrinogen III(8-) ⇌ preuroporphyrinogen(8-)  (intracellular)
   Genes: hemD

16. porphobilinogen:(4-[2-carboxyethyl]-3-[carboxymethyl]pyrrol-2-yl)methyltransferase (hydrolysing) (MNXR2980_i), EC 2.5.1.61, 4.2.1.24, 4.3.1.8
   H2O + 4 porphobilinogen(1-) ⇌ 4 NH4(+) + preuroporphyrinogen(8-)  (intracellular)
   Genes: hemC

17. 5-aminolevulinate hydro-lyase (adding 5-aminolevulinate and cyclizing; porphobilinogen-forming) (MNXR4380_i), EC 4.2.1.24
   H(+) + 2 H2O + porphobilinogen(1-) ⇌ 2 5-aminolevulinate  (intracellular)
   Genes: hemB or MetaCyc_GJAB_2134_MONOMER

Genes: hemW, hemF, MetaCyc_GJAB_1272_MONOMER, fre, cyoE, MetaCyc_GJAB_65_MONOMER, hemH, MetaCyc_GJAB_207_MONOMER, ftnA, hemE, MetaCyc_GJAB_2296_MONOMER, hemD, hemX, hemC, hemB, MetaCyc_GJAB_2134_MONOMER, hemL, MetaCyc_GJAB_1741_MONOMER, gltX, MetaCyc_GJAB_367_MONOMER, hemG